Organism: Kitasatospora cheerisanensis KCTC 2395. Proteins placed by automatic annotation (unreviewed entries).

Sub-pathway: iminoaspartate from L-aspartate (oxidase route)
Step 1 of 1: L-aspartate oxidase (EC 1.4.3.16). Genes: KCH_34820 (A0A066Z459)
  L-aspartate + O2 = iminosuccinate + H2O2 [RHEA:25876]

Sub-pathway: nicotinate D-ribonucleotide from nicotinate
Step 1 of 1: nicotinate phosphoribosyltransferase (EC 6.3.4.21). Genes: KCH_29630 (A0A066YVW3)
  5-phospho-alpha-D-ribose 1-diphosphate + nicotinate + ATP + H2O = nicotinate beta-D-ribonucleotide + ADP + phosphate + diphosphate [RHEA:36163]

Sub-pathway: quinolinate from L-kynurenine
Step 2 of 3: kynureninase (EC 3.7.1.3). Genes: kynU (KCH_24450, A0A066YX40)
  L-kynurenine + H2O = anthranilate + L-alanine + H(+) [RHEA:16813]
  3-hydroxy-L-kynurenine + H2O = 3-hydroxyanthranilate + L-alanine + H(+) [RHEA:25143]

Sub-pathway: quinolinate from iminoaspartate
Step 1 of 1: quinolinate synthase (EC 2.5.1.72). Genes: nadA (KCH_22430, A0A066Z7W9)
  iminosuccinate + dihydroxyacetone phosphate = quinolinate + phosphate + 2 H2O + H(+) [RHEA:25888]

Sub-pathway: nicotinate D-ribonucleotide from quinolinate
Step 1 of 1: nicotinate-nucleotide diphosphorylase (carboxylating) (EC 2.4.2.19). Genes: KCH_34830 (A0A066Z3M7)
  nicotinate beta-D-ribonucleotide + CO2 + diphosphate = quinolinate + 5-phospho-alpha-D-ribose 1-diphosphate + 2 H(+) [RHEA:12733]

Sub-pathway: deamido-NAD(+) from nicotinate D-ribonucleotide
Step 1 of 1: nicotinate-nucleotide adenylyltransferase (EC 2.7.7.18). Genes: nadD (KCH_27360, A0A066Z5Q2)
  nicotinate beta-D-ribonucleotide + ATP + H(+) = deamido-NAD(+) + diphosphate [RHEA:22860]

Sub-pathway: NAD(+) from deamido-NAD(+) (L-Gln route)
Step 1 of 1: NAD(+) synthase (glutamine-hydrolyzing) (EC 6.3.5.1). Genes: nadE (KCH_23280, A0A066YXE4)
  deamido-NAD(+) + L-glutamine + ATP + H2O = L-glutamate + AMP + diphosphate + NAD(+) + H(+) [RHEA:24384]

Pathway: NAD(+) biosynthesis (cofactor biosynthesis) in Kitasatospora cheerisanensis KCTC 2395.
